One subsystem of Path2Models BMID000000141642, a genome-scale metabolic model of Naegleria gruberi strain NEG-M: 9 reactions and 9 genes.
The model assigns no subsystems; reactions are grouped by the KEGG pathway of their KEGG reaction, so a group may be only a fragment of its pathway. Arrows are two-way because the pipeline did not curate directions.

1. L-phenylalanine carboxy-lyase (phenylethylamine-forming), EC 4.1.1.28, 4.1.1.53
   H(+) + L-phenylalanine <=> CO(2) + phenylethylamine  (intracellular)
   Genes: NAEGRDRAFT_70090

2. Phenylpyruvate:oxygen oxidoreductase (hydroxylating,decarboxylating), EC 1.13.11.27
   CO(2) + (2-hydroxyphenyl)acetate <=> keto-phenylpyruvate + dioxygen  (intracellular)
   Genes: NAEGRDRAFT_82225

3. Phenethylamine:oxygen oxidoreductase (deaminating), EC 1.4.3.21, 1.4.3.22, 1.4.3.4, 1.4.3.6
   H2O + dioxygen + phenylethylamine <=> NH4(+) + hydrogen peroxide + phenylacetaldehyde  (intracellular)
   Genes: NAEGRDRAFT_56298

4. L-phenylalanine:NAD+ oxidoreductase (deaminating), EC 1.4.1.20, 1.4.1.9
   H2O + NAD(+) + L-phenylalanine <=> H(+) + NADH(2-) + NH4(+) + keto-phenylpyruvate  (intracellular)
   Genes: NAEGRDRAFT_56385 or NAEGRDRAFT_82879 or NAEGRDRAFT_83004

5. (S)-3-hydroxyacyl-CoA:NAD+ oxidoreductase, EC 1.1.1.157, 1.1.1.35
   H(+) + NADH(2-) + 3-oxoadipyl-CoA(5-) <=> 3-hydroxyadipyl-CoA + NAD(+)  (intracellular)
   Genes: NAEGRDRAFT_38363

6. L-Phenylalanine:oxygen oxidoreductase (deaminating), EC 1.4.3.2
   H2O + dioxygen + L-phenylalanine <=> NH4(+) + keto-phenylpyruvate + hydrogen peroxide  (intracellular)
   Genes: NAEGRDRAFT_56385 or NAEGRDRAFT_82879 or NAEGRDRAFT_83004

7. L-Phenylalanine:2-oxoglutarate aminotransferase, EC 2.6.1.1, 2.6.1.24, 2.6.1.42, 2.6.1.5, 2.6.1.57, 2.6.1.58, 2.6.1.60, 2.6.1.7, 2.6.1.9
   2-oxoglutarate + L-phenylalanine <=> keto-phenylpyruvate + L-glutamate  (intracellular)
   Genes: NAEGRDRAFT_56385 or NAEGRDRAFT_82879 or NAEGRDRAFT_83004

8. L-phenylalanine:pyruvate aminotransferase, EC 2.6.1.58
   pyruvate + L-phenylalanine <=> keto-phenylpyruvate + L-alanine zwitterion  (intracellular)
   Genes: NAEGRDRAFT_56385 or NAEGRDRAFT_82879 or NAEGRDRAFT_83004

9. L-Phenylalanine,tetrahydrobiopterin:oxygen oxidoreductase (4-hydroxylating), EC 1.14.16.1
   5,6,7,8-tetrahydrobiopterin + dioxygen + L-phenylalanine <=> H2O + D-erythro-7,8-dihydrobiopterin + L-tyrosine zwitterion  (intracellular)
   Genes: NAEGRDRAFT_77920 or NAEGRDRAFT_83269

Subsystem: Phenylalanine metabolism